Organism: Hydrogenoanaerobacterium saccharovorans. Proteins placed by automatic annotation (unreviewed entries).

Sub-pathway: GMP from XMP (L-Gln route)
Step 1 of 1: GMP synthase (glutamine-hydrolyzing) (EC 6.3.5.2). Genes: guaA (SAMN05216180_1148, A0A1H8A9P3)
  XMP + L-glutamine + ATP + H2O = GMP + L-glutamate + AMP + diphosphate + 2 H(+) [RHEA:11680]

Pathway: GMP biosynthesis (purine metabolism) in Hydrogenoanaerobacterium saccharovorans.
